Organism: Mus spicilegus. Proteins placed by automatic annotation (unreviewed entries).

Sub-pathway: XMP from IMP
Step 1 of 1: IMP dehydrogenase (EC 1.1.1.205). Genes: IMPDH (A0A8C6G4S4)
  IMP + NAD(+) + H2O = XMP + NADH + H(+) [RHEA:11708]

Pathway: XMP biosynthesis via de novo pathway (purine metabolism) in Mus spicilegus.
